A KEGG organism pathway
Organism: Paenibacillus donghaensis (Prokaryotes > Bacteria > Bacilli > Paenibacillus)
Projected from a reference pathway through KEGG orthologs, so not all of it need apply to this organism.

Reaction sequence 1
1. L-Aspartate => Iminoaspartate. L-Aspartate + Oxygen <=> Iminoaspartate + Hydrogen peroxide (R00481, EC 1.4.3.16). Catalysed by L-aspartate oxidase: nadB (B9T62_32425).
2. Iminoaspartate => Quinolinate. Quinolinate + 2 H2O + Orthophosphate <=> Iminoaspartate + Glycerone phosphate (R04292, EC 2.5.1.72). Catalysed by quinolinate synthase: B9T62_32420.
3. Quinolinate => Nicotinate D-ribonucleotide. Nicotinate D-ribonucleotide + Diphosphate + CO2 <=> Quinolinate + 5-Phospho-alpha-D-ribose 1-diphosphate (R03348, EC 2.4.2.19). Catalysed by nicotinate-nucleotide pyrophosphorylase (carboxylating): nadC (B9T62_32430).
4. Nicotinate D-ribonucleotide <=> Deamino-NAD+. ATP + Nicotinate D-ribonucleotide <=> Diphosphate + Deamino-NAD+ (R03005, EC 2.7.7.18). Catalysed by nicotinate-nucleotide adenylyltransferase: nadD (B9T62_03290).
5. Deamino-NAD+ => NAD+. ATP + Deamino-NAD+ + Ammonia <=> AMP + Diphosphate + NAD+ (R00189, EC 6.3.1.5). Catalysed by NAD+ synthase: B9T62_35235. Alternatively: ATP + Deamino-NAD+ + L-Glutamine + H2O <=> AMP + Diphosphate + NAD+ + L-Glutamate (R00257, EC 6.3.5.1). Catalysed by NAD+ synthase (glutamine-hydrolysing): B9T62_21880.

Further reactions
* Nicotinate D-ribonucleotide <=> Nicotinate. Nicotinate D-ribonucleotide + Diphosphate + ADP + Orthophosphate <=> Nicotinate + 5-Phospho-alpha-D-ribose 1-diphosphate + ATP + H2O + H+ (R01724, EC 6.3.4.21). Catalysed by nicotinate phosphoribosyltransferase: B9T62_15955.
* Nicotinate D-ribonucleotide => Nicotinate D-ribonucleoside. Nicotinate D-ribonucleotide + H2O <=> Nicotinate D-ribonucleoside + Orthophosphate (R03346, EC 3.1.3.5). Catalysed by 5'-nucleotidase: B9T62_04565; 2',3'-cyclic-nucleotide 2'-phosphodiesterase / 3'-nucleotidase / 5'-nucleotidase: B9T62_33250.
* Nicotinate D-ribonucleoside <=> Nicotinate. Nicotinate D-ribonucleoside + Orthophosphate <=> Nicotinate + alpha-D-Ribose 1-phosphate + H+ (R02295, EC 2.4.2.1). Catalysed by purine-nucleoside phosphorylase: B9T62_21015; purine-nucleoside phosphorylase: deoD (B9T62_13465).
* Deamino-NAD+ => Nicotinate D-ribonucleotide. Deamino-NAD+ + H2O <=> AMP + Nicotinate D-ribonucleotide (R03004, EC 3.6.1.22). Catalysed by NAD+ diphosphatase: B9T62_00270.
* NAD+ => Nicotinamide D-ribonucleotide. NAD+ + H2O <=> AMP + Nicotinamide D-ribonucleotide (R00103, EC 3.6.1.22). Catalysed by NAD+ diphosphatase: B9T62_00270.
* Nicotinamide D-ribonucleotide <=> NAD+. ATP + Nicotinamide D-ribonucleotide <=> Diphosphate + NAD+ (R00137, EC 2.7.7.18). Catalysed by nicotinate-nucleotide adenylyltransferase: nadD.
* NAD+ => NADP+. ATP + NAD+ <=> ADP + NADP+ (R00104, EC 2.7.1.23). Catalysed by NAD+ kinase: B9T62_26415.
* NAD+ => Nicotinamide. NAD+ + Histone N6-acetyl-L-lysine + H2O <=> Nicotinamide + Histone-L-lysine + O-Acetyl-ADP-ribose + H+ (R10633, EC 2.3.1.286). Catalysed by NAD-dependent protein deacetylase/lipoamidase: B9T62_03640.
* NAD+ => Nicotinamide. NAD+ + Protein N6-acetyl-L-lysine + H2O <=> Nicotinamide + Protein lysine + O-Acetyl-ADP-ribose + H+ (R10634, EC 2.3.1.286). Catalysed by NAD-dependent protein deacetylase/lipoamidase: B9T62_03640.
* Nicotinamide D-ribonucleotide => Nicotinamide-beta-riboside. Nicotinamide D-ribonucleotide + H2O <=> Nicotinamide-beta-riboside + Orthophosphate (R02323, EC 3.1.3.5). Catalysed by 5'-nucleotidase: B9T62_04565; 2',3'-cyclic-nucleotide 2'-phosphodiesterase / 3'-nucleotidase / 5'-nucleotidase: B9T62_33250.
* Nicotinamide-beta-riboside <=> Nicotinamide. Nicotinamide-beta-riboside + Orthophosphate <=> Nicotinamide + alpha-D-Ribose 1-phosphate (R02294, EC 2.4.2.1). Catalysed by purine-nucleoside phosphorylase: B9T62_21015; purine-nucleoside phosphorylase: deoD.

Name of this pathway: Nicotinate and nicotinamide metabolism - Paenibacillus donghaensis
KEGG pathway pdh00760
Class: Metabolism > Metabolism of cofactors and vitamins

Modules complete in this genome
* NAD biosynthesis, aspartate => quinolinate => NAD (M00115)
